Organism: Mycolicibacterium cosmeticum. Proteins placed by automatic annotation (unreviewed entries).

Sub-pathway: (S)-malate from isocitrate
Step 2 of 2: malate synthase (EC 2.3.3.9). Genes: glcB (BN977_00132, W9BG06)
  glyoxylate + acetyl-CoA + H2O = (S)-malate + CoA + H(+) [RHEA:18181]

Pathway: glyoxylate cycle (carbohydrate metabolism) in Mycolicibacterium cosmeticum.
